Organism: Camelina sativa
Source: PlantRegMap
Method: promoter motif matches that lie in conserved elements or pass the FunTFBS conservation filter

Targets with a functional binding site (FunTFBS) (118):
Csa01g008530, Csa01g009720, Csa01g010720, Csa01g019870, Csa01g020430, Csa01g020700, Csa01g032430, Csa01g041360, Csa01g041860, Csa02g007990, Csa02g011180, Csa02g026240, Csa02g044960, Csa02g058710, Csa02g065800, Csa03g019820, Csa03g024170, Csa03g029520, Csa03g037360, Csa03g055810, Csa03g055820, Csa04g016940, Csa04g024340, Csa04g039420, Csa04g046910,
Csa05g017140, Csa05g020620, Csa05g035380, Csa05g090100, Csa06g012520, Csa06g021710, Csa06g027850, Csa07g008680, Csa07g048190, Csa07g058910, Csa08g003110, Csa08g007270, Csa08g009180, Csa08g014520, Csa08g040480, Csa08g043030, Csa08g058940, Csa09g034560, Csa09g048580, Csa09g061280, Csa09g061290, Csa09g061700, Csa09g081350, Csa09g087070, Csa09g088010,
Csa09g092680, Csa10g010190, Csa10g011720, Csa10g027890, Csa11g011020, Csa11g011280, Csa11g012560, Csa11g036830, Csa11g036840, Csa11g045100, Csa11g083420, Csa11g083630, Csa11g087550, Csa12g016330, Csa12g047140, Csa12g082590, Csa13g003060, Csa13g006860, Csa13g007510, Csa13g007520, Csa13g013840, Csa13g014790, Csa13g033630, Csa13g048050, Csa14g001930,
Csa14g020150, Csa14g025570, Csa14g036670, Csa14g037200, Csa14g056070, Csa15g001330, Csa15g001340, Csa15g009240, Csa15g010050, Csa15g018740, Csa15g019410, Csa15g023240, Csa15g024320, Csa15g076790, Csa16g006390, Csa16g007750, Csa16g035880, Csa16g040760, Csa16g044530, Csa16g045510, Csa16g056400, Csa17g026160, Csa17g041850, Csa17g048690, Csa17g085700,
Csa18g022870, Csa18g038500, Csa19g005450, Csa19g011270, Csa19g012140, Csa19g012150, Csa19g018390, Csa19g022750, Csa19g024160, Csa19g025180, Csa19g029240, Csa19g039210, Csa19g057820, Csa20g006100, Csa20g006800, Csa20g017540, Csa20g021680, Csa20g082070

Regulon: Csa08g057510 targets
